Oxidoreductases: acting on the CH-NH2 group of donors (EC 1.4) in the metabolic network seed_Opt83333_1 of Escherichia coli (strain K12)

- L-Glutamate:NADP+ oxidoreductase (deaminating) (rxn00184): NADP(+) + L-glutamate + H2O <=> 2-oxoglutarate + NADPH + H(+) + NH4(+) [cytoplasm]. Genes: peg.1744. EC 1.4.1.4, 1.4.1.3
- L-Glutamate:NADP+ oxidoreductase (transaminating) (rxn00085): NADP(+) + 2 L-glutamate <=> 2-oxoglutarate + NADPH + H(+) + L-glutamine [cytoplasm]. Genes: peg.3155 and peg.3156. EC 1.4.1.13
- Pyridoxine 5-phosphate:oxygen oxidoreductase (rxn00209): pyridoxine 5'-phosphate + O2 => pyridoxal 5'-phosphate + H2O2 [cytoplasm]. Genes: peg.1624. EC 1.4.3.5
- Pyridoxamine-5'-phosphate:oxygen oxidoreductase (deaminating) (rxn00208): pyridoxamine 5'-phosphate + O2 + H2O => pyridoxal 5'-phosphate + NH4(+) + H2O2 [cytoplasm]. Genes: peg.1624. EC 1.4.3.5
- Tyramine:oxygen oxidoreductase(deaminating)(flavin-containing) (rxn01715): tyramine + O2 + H2O => (4-hydroxyphenyl)acetaldehyde + NH4(+) + H2O2 [cytoplasm]. Genes: peg.1376. EC 1.4.3.21, 1.4.3.4
- glycine:lipoylprotein oxidoreductase (decarboxylating and acceptor-aminomethylating) (rxn06377): glycine + Lipoylprotein => CO2 + S Aminomethyldihydrolipoylprotein [cytoplasm]. Genes: peg.2855. EC 1.4.4.2
- D-Amino acid dehydrogenase (rxn08291): D-alanine + FAD + H2O <=> FADH2 + 2 H(+) + pyruvate + NH4(+) [cytoplasm]. Genes: peg.1175. EC 1.4.99.1
- L-Aspartic acid:oxygen oxidoreductase (deaminating) (rxn00262): L-aspartate + O2 + H2O => oxaloacetate + NH4(+) + H2O2 [cytoplasm]. Genes: peg.2545. EC 1.4.3.16
- L-aspartate:oxygen oxidoreductase (rxn00338): L-aspartate + O2 => Iminoaspartate + H2O2 [cytoplasm]. Genes: peg.2545. EC 1.4.3.16
- aminoacetone:oxygen oxidoreductase(deaminating) (rxn01833): aminoacetone + O2 + H2O => methylglyoxal + NH4(+) + H2O2 [cytoplasm]. Genes: peg.1376. EC 1.4.3.21
